A KEGG organism pathway
Organism: Microchaete diplosiphon (Prokaryotes > Bacteria > Cyanobacteriota > Microchaete)
Derived from the reference map by orthology, which does not show that the pathway is active here.
Only part of this genome's gene assignments is listed here.

## Reaction sequence 1 (genes listed for only part of it)
(1) GTP => 2,5-Diamino-6-(5-phospho-D-ribosylamino)pyrimidin-4(3H)-one. GTP + 4 H2O <=> Formate + 2,5-Diamino-6-(5-phospho-D-ribosylamino)pyrimidin-4(3H)-one + 2 Orthophosphate (R00425, EC 3.5.4.25). Catalysed by 3,4-dihydroxy 2-butanone 4-phosphate synthase / GTP cyclohydrolase II: NIES3275_50650.
(2) 2,5-Diamino-6-(5-phospho-D-ribosylamino)pyrimidin-4(3H)-one => 5-Amino-6-(5'-phosphoribosylamino)uracil. 2,5-Diamino-6-(5-phospho-D-ribosylamino)pyrimidin-4(3H)-one + H2O <=> 5-Amino-6-(5'-phosphoribosylamino)uracil + Ammonia (R03459, EC 3.5.4.26). Catalysed by diaminohydroxyphosphoribosylaminopyrimidine deaminase / 5-amino-6-(5-phosphoribosylamino)uracil reductase: NIES3275_38440.
(3) 5-Amino-6-(5'-phosphoribosylamino)uracil => 5-Amino-6-(5'-phospho-D-ribitylamino)uracil. 5-Amino-6-(5'-phospho-D-ribitylamino)uracil + NADP+ <=> 5-Amino-6-(5'-phosphoribosylamino)uracil + NADPH + H+ (R03458, EC 1.1.1.193). Catalysed by diaminohydroxyphosphoribosylaminopyrimidine deaminase / 5-amino-6-(5-phosphoribosylamino)uracil reductase: NIES3275_38440.
(4) 5-Amino-6-(5'-phospho-D-ribitylamino)uracil => 5-Amino-6-(1-D-ribitylamino)uracil. Reaction R07280.
(5) New starting compound: D-Ribulose 5-phosphate => L-3,4-Dihydroxybutan-2-one 4-phosphate. D-Ribulose 5-phosphate <=> L-3,4-Dihydroxybutan-2-one 4-phosphate + Formate (R07281, EC 4.1.99.12). Catalysed by 3,4-dihydroxy 2-butanone 4-phosphate synthase / GTP cyclohydrolase II: NIES3275_50650.
(6) 5-Amino-6-(1-D-ribitylamino)uracil + L-3,4-Dihydroxybutan-2-one 4-phosphate => 6,7-Dimethyl-8-(D-ribityl)lumazine. 5-Amino-6-(1-D-ribitylamino)uracil + L-3,4-Dihydroxybutan-2-one 4-phosphate <=> 6,7-Dimethyl-8-(D-ribityl)lumazine + 2 H2O + Orthophosphate (R04457, EC 2.5.1.78). Catalysed by 6,7-dimethyl-8-ribityllumazine synthase: NIES3275_51890.
(7) 6,7-Dimethyl-8-(D-ribityl)lumazine => Riboflavin. 2 6,7-Dimethyl-8-(D-ribityl)lumazine <=> Riboflavin + 5-Amino-6-(1-D-ribitylamino)uracil (R00066, EC 2.5.1.9). Catalysed by riboflavin synthase: NIES3275_44180.
(8) Riboflavin => FMN. ATP + Riboflavin <=> ADP + FMN (R00549, EC 2.7.1.26). Catalysed by riboflavin kinase / FMN adenylyltransferase: NIES3275_24800.
(9) FMN => FAD. ATP + FMN <=> Diphosphate + FAD (R00161, EC 2.7.7.2). Catalysed by riboflavin kinase / FMN adenylyltransferase: NIES3275_24800.

## Further reactions
- Dimethylallyl phosphate + Reduced FMN => Prenylated FMNH2. Dimethylallyl phosphate + Reduced FMN <=> Prenylated FMNH2 + Orthophosphate (R11225, EC 2.5.1.129). Catalysed by flavin prenyltransferase: NIES3275_64130.
- FMN => Reduced FMN. Reduced FMN + NADP+ <=> FMN + NADPH + H+ (R05706, EC 1.5.1.38). Catalysed by FMN reductase: NIES3275_07110.
- Dimethylallyl diphosphate => Dimethylallyl phosphate. Dimethylallyl diphosphate + H2O <=> Dimethylallyl phosphate + Orthophosphate (R12896, EC 3.6.1.-). Catalysed by ADP-ribose diphosphatase: NIES3275_51570, NIES3275_59880.

The pathway described above: Riboflavin metabolism - Microchaete diplosiphon
KEGG pathway mdp00740
Class: Metabolism > Metabolism of cofactors and vitamins
